GA12 biosynthesis

Organism: Prunus persica
Source: PpersicaCyc enzyme list, placed on PMN pathways by enzyme name (computationally predicted pathway/genome database)

Identifier: PWY-5034
Synonyms: gibberellin A12 biosynthesis
Pathway class: Gibberellin and Gibberellin Precursor Biosynthesis
Part of: superpathway of gibberellin GA12 biosynthesis
Linked pathways: gibberellin A12 -> gibberellin biosynthesis I (non C-3, non C-13 hydroxylation) -> gibberellin biosynthesis II (early C-3 hydroxylation) -> gibberellin biosynthesis III (early C-13 hydroxylation); ent-kaurene -> ent-kaurene biosynthesis I
Evidence in the reference record: experimental
References: PMID 12805613

Summary (from the reference record of this pathway):
General information: The conversion of ent-kaurene into GA12 is the second step in the gibberellin biosynthesis pathway. In higher plants, this process occurs in the endoplasmic reticulum. This conversion requires six oxidation steps performed by two multifunctional enzymes: ent-kaurene oxidase, a membrane-associated cytochrome P450 monooxygenase and ent-kaurenoic acid oxidase another P450. The former catalyzes the sequential oxidation of the C-19 methyl group of ent-kaurene via the alcohol and the aldehyde to the carboxylic acid ent-kaurenoic acid; the latter catalyzes the triple oxidation of ent-kaurenoic acid first on C-7, then on C-6 (this step involves the contraction of ring B from six C atoms to five, thereby transforming the ent-kaurane carbon skeleton to the ent-gibberellane structure) and C-7 again to form GA12. GA12 is a branch point gibberellin in higher plants, further undergoing various oxidations and cyclizations to form the whole spectrum of gibberellins.

Reactions in order:
1. H+ + ent-kaurene + dioxygen + NADPH => H2O + NADP+ + ent-kaurenol (EC 1.14.13.78; 1.14.13.78-RXN)
   enzyme: ent-kaur-16-ene oxidase, encoded by Prupe.1G388500
2. ent-kaurenol + NADPH + H+ + dioxygen => ent-kaurenal + NADP+ + 2 H2O (EC 1.14.13.78; RXN-5242)
   enzyme: ent-kaurenol 19-dehydrogenase, encoded by Prupe.1G388500
3. ent-kaurenal + NADPH + dioxygen => ent-kaur-16-en-19-oate + NADP+ + H2O (EC 1.14.13.78; RXN-7580)
   enzyme: ent-kaurenal 19-hydroxylase, encoded by Prupe.1G388500
4. H+ + ent-kaur-16-en-19-oate + dioxygen + NADPH => ent-7α-hydroxykaur-16-en-19-oate + H2O + NADP+ (EC 1.14.13.79; 1.14.13.79-RXN)
   enzyme: ent-kaurenoate monooxygenase, encoded by Prupe.2G108400, Prupe.2G109700, Prupe.2G108700, Prupe.2G108600, Prupe.5G041500, Prupe.2G109600, Prupe.5G185400, Prupe.5G041400, Prupe.7G158700
5. ent-7α-hydroxykaur-16-en-19-oate + NADPH + H+ + dioxygen => gibberellin A12-aldehyde + NADP+ + 2 H2O (EC 1.14.13.79; RXN1F-160)
   no enzyme is linked to this step in the database
6. gibberellin A12-aldehyde + NADPH + dioxygen => gibberellin A12 + NADP+ + H2O (EC 1.14.13.79; RXN1F-161)
   enzyme: GA12-aldehyde monooxygenase, encoded by Prupe.2G108400, Prupe.2G109700, Prupe.2G108700, Prupe.2G108600, Prupe.5G041500, Prupe.2G109600, Prupe.5G185400, Prupe.5G041400, Prupe.7G158700

Genes (10): Prupe.1G388500, Prupe.2G108400, Prupe.2G109700, Prupe.2G108700, Prupe.2G108600, Prupe.5G041500, Prupe.2G109600, Prupe.5G185400, Prupe.5G041400, Prupe.7G158700
